# glysoja_049010 targets (part 1 of 2)

Organism: Glycine soja
Source: PlantRegMap
Method: promoter motif matches that lie in conserved elements or pass the FunTFBS conservation filter

Targets with a functional binding site (FunTFBS) (793):
glysoja_025039, glysoja_012916, glysoja_004907, glysoja_026296, glysoja_033436, glysoja_012119, glysoja_013490, glysoja_003242, glysoja_040567, glysoja_029805, glysoja_025854, glysoja_000929, glysoja_001450, glysoja_011173, glysoja_048610, glysoja_016207, glysoja_004486, glysoja_000418, glysoja_008942, glysoja_030644, glysoja_004302, glysoja_026421, glysoja_008753, glysoja_021399, glysoja_015917,
glysoja_005438, glysoja_005035, glysoja_007822, glysoja_040164, glysoja_012425, glysoja_034307, glysoja_039773, glysoja_023426, glysoja_032526, glysoja_031701, glysoja_044705, glysoja_005643, glysoja_013495, glysoja_026280, glysoja_033442, glysoja_028353, glysoja_003576, glysoja_018465, glysoja_018137, glysoja_032522, glysoja_009243, glysoja_009980, glysoja_027983, glysoja_023031, glysoja_033558,
glysoja_008220, glysoja_020303, glysoja_046258, glysoja_030572, glysoja_003423, glysoja_008400, glysoja_007161, glysoja_049006, glysoja_027227, glysoja_016046, glysoja_044425, glysoja_038596, glysoja_032321, glysoja_015477, glysoja_018566, glysoja_036608, glysoja_007752, glysoja_016523, glysoja_021391, glysoja_002507, glysoja_034735, glysoja_028557, glysoja_020934, glysoja_049338, glysoja_022099,
glysoja_016230, glysoja_000534, glysoja_044665, glysoja_013559, glysoja_008710, glysoja_021324, glysoja_024644, glysoja_014568, glysoja_000018, glysoja_008371, glysoja_031064, glysoja_018805, glysoja_005498, glysoja_020392, glysoja_005628, glysoja_038781, glysoja_025629, glysoja_034600, glysoja_010160, glysoja_040275, glysoja_007524, glysoja_011992, glysoja_014107, glysoja_049377, glysoja_035798,
glysoja_025351, glysoja_020967, glysoja_003865, glysoja_003392, glysoja_008634, glysoja_013690, glysoja_043854, glysoja_041227, glysoja_014714, glysoja_011493, glysoja_039136, glysoja_037070, glysoja_009325, glysoja_041734, glysoja_019361, glysoja_047740, glysoja_035414, glysoja_022226, glysoja_017324, glysoja_027751, glysoja_004872, glysoja_008208, glysoja_009158, glysoja_038642, glysoja_029899,
glysoja_010525, glysoja_019565, glysoja_046169, glysoja_034464, glysoja_016783, glysoja_038217, glysoja_004170, glysoja_031924, glysoja_010316, glysoja_003635, glysoja_003261, glysoja_012314, glysoja_040669, glysoja_035850, glysoja_046295, glysoja_045949, glysoja_024331, glysoja_001715, glysoja_019514, glysoja_027592, glysoja_040817, glysoja_049212, glysoja_031255, glysoja_043105, glysoja_029465,
glysoja_016509, glysoja_042822, glysoja_024093, glysoja_019759, glysoja_026692, glysoja_021929, glysoja_026610, glysoja_033388, glysoja_021179, glysoja_032410, glysoja_034419, glysoja_040238, glysoja_000726, glysoja_032623, glysoja_033897, glysoja_046935, glysoja_031876, glysoja_026523, glysoja_044528, glysoja_022397, glysoja_044456, glysoja_001593, glysoja_012910, glysoja_036223, glysoja_011647,
glysoja_037348, glysoja_008256, glysoja_047062, glysoja_021483, glysoja_025780, glysoja_022054, glysoja_012881, glysoja_015991, glysoja_042322, glysoja_015126, glysoja_004148, glysoja_031028, glysoja_045805, glysoja_021941, glysoja_014360, glysoja_037398, glysoja_016007, glysoja_037427, glysoja_039607, glysoja_035318, glysoja_011995, glysoja_037017, glysoja_023596, glysoja_005829, glysoja_007493,
glysoja_039271, glysoja_048917, glysoja_019347, glysoja_020443, glysoja_042198, glysoja_015421, glysoja_041398, glysoja_007959, glysoja_007260, glysoja_004187, glysoja_025206, glysoja_031740, glysoja_017224, glysoja_029912, glysoja_036873, glysoja_042226, glysoja_005626, glysoja_000426, glysoja_049324, glysoja_000468, glysoja_009284, glysoja_004274, glysoja_039022, glysoja_024217, glysoja_042988,
glysoja_002949, glysoja_003604, glysoja_014417, glysoja_045054, glysoja_047974, glysoja_023662, glysoja_002416, glysoja_020308, glysoja_047831, glysoja_043341, glysoja_048402, glysoja_047982, glysoja_026673, glysoja_024945, glysoja_003146, glysoja_032337, glysoja_044167, glysoja_002544, glysoja_006591, glysoja_014121, glysoja_026082, glysoja_000682, glysoja_034500, glysoja_046898, glysoja_003568,
glysoja_021778, glysoja_011262, glysoja_017940, glysoja_025625, glysoja_045025, glysoja_028004, glysoja_034063, glysoja_044945, glysoja_028638, glysoja_034656, glysoja_048467, glysoja_019973, glysoja_021965, glysoja_024964, glysoja_039391, glysoja_029782, glysoja_028146, glysoja_009470, glysoja_037682, glysoja_019564, glysoja_002795, glysoja_014759, glysoja_013209, glysoja_002063, glysoja_027667,
glysoja_043808, glysoja_002408, glysoja_033977, glysoja_013152, glysoja_008727, glysoja_038011, glysoja_037594, glysoja_038995, glysoja_017308, glysoja_004184, glysoja_048153, glysoja_049179, glysoja_047891, glysoja_024930, glysoja_004334, glysoja_014407, glysoja_049431, glysoja_020208, glysoja_006409, glysoja_001114, glysoja_041447, glysoja_013479, glysoja_012911, glysoja_020111, glysoja_003707,
glysoja_005666, glysoja_020521, glysoja_003058, glysoja_026112, glysoja_001633, glysoja_028051, glysoja_044967, glysoja_030848, glysoja_020364, glysoja_043121, glysoja_029898, glysoja_040323, glysoja_004855, glysoja_002461, glysoja_023304, glysoja_035885, glysoja_038751, glysoja_029387, glysoja_016059, glysoja_036397, glysoja_007906, glysoja_014928, glysoja_036275, glysoja_021125, glysoja_017689,
glysoja_023163, glysoja_001955, glysoja_039682, glysoja_035226, glysoja_006898, glysoja_030563, glysoja_042120, glysoja_019585, glysoja_017066, glysoja_028076, glysoja_028491, glysoja_021304, glysoja_011483, glysoja_008013, glysoja_041590, glysoja_040194, glysoja_024708, glysoja_032808, glysoja_037662, glysoja_032640, glysoja_013812, glysoja_041183, glysoja_047194, glysoja_029391, glysoja_011807,
glysoja_023778, glysoja_028355, glysoja_016352, glysoja_022492, glysoja_018381, glysoja_033026, glysoja_041602, glysoja_031741, glysoja_037545, glysoja_021408, glysoja_015263, glysoja_036413, glysoja_041468, glysoja_004686, glysoja_027293, glysoja_037173, glysoja_031532, glysoja_020546, glysoja_007495, glysoja_037471, glysoja_001440, glysoja_041297, glysoja_006886, glysoja_022620, glysoja_028055,
glysoja_027635, glysoja_045297, glysoja_033812, glysoja_025739, glysoja_007208, glysoja_009527, glysoja_013119, glysoja_036637, glysoja_009710, glysoja_046855, glysoja_010521, glysoja_018652, glysoja_013682, glysoja_005318, glysoja_048497, glysoja_014558, glysoja_013917, glysoja_006398, glysoja_023812, glysoja_036301, glysoja_014289, glysoja_018347, glysoja_020119, glysoja_023268, glysoja_020317,
glysoja_012625, glysoja_012845, glysoja_043211, glysoja_005830, glysoja_016202, glysoja_022942, glysoja_036656, glysoja_036833, glysoja_035519, glysoja_044884, glysoja_014044, glysoja_027483, glysoja_003790, glysoja_028941, glysoja_036286, glysoja_017458, glysoja_008631, glysoja_012523, glysoja_022420, glysoja_034676, glysoja_045831, glysoja_039064, glysoja_032229, glysoja_038401, glysoja_025823,
glysoja_026107, glysoja_021895, glysoja_037419, glysoja_045083, glysoja_044392, glysoja_035908, glysoja_009233, glysoja_041534, glysoja_024562, glysoja_035368, glysoja_027023, glysoja_033153, glysoja_049536, glysoja_044853, glysoja_041771, glysoja_045434, glysoja_039024, glysoja_000050, glysoja_010339, glysoja_040292, glysoja_028366, glysoja_029361, glysoja_019305, glysoja_011524, glysoja_021009,
glysoja_008028, glysoja_006474, glysoja_039311, glysoja_001017, glysoja_042989, glysoja_016818, glysoja_024521, glysoja_014423, glysoja_050042, glysoja_046537, glysoja_035422, glysoja_008620, glysoja_019449, glysoja_000101, glysoja_005802, glysoja_030517, glysoja_000119, glysoja_028739, glysoja_001988, glysoja_021660, glysoja_007338, glysoja_019724, glysoja_021058, glysoja_008749, glysoja_001239,
glysoja_022657, glysoja_033119, glysoja_009708, glysoja_004125, glysoja_006915, glysoja_005109, glysoja_031570, glysoja_046007, glysoja_021285, glysoja_016635, glysoja_016977, glysoja_004011, glysoja_021250, glysoja_012828, glysoja_008164, glysoja_040181, glysoja_007561, glysoja_024241, glysoja_007209, glysoja_037286, glysoja_043177, glysoja_037627, glysoja_044036, glysoja_014235, glysoja_021187,
glysoja_016766, glysoja_049308, glysoja_009921, glysoja_005511, glysoja_017807, glysoja_012864, glysoja_016537, glysoja_042735, glysoja_037863, glysoja_018775, glysoja_017747, glysoja_038526, glysoja_016879, glysoja_036875, glysoja_041167, glysoja_008357, glysoja_030718, glysoja_042061, glysoja_030714, glysoja_036176, glysoja_017064, glysoja_013767, glysoja_022058, glysoja_044374, glysoja_024076,
glysoja_029525, glysoja_041411, glysoja_047329, glysoja_007210, glysoja_017457, glysoja_000373, glysoja_049353, glysoja_049889, glysoja_015643, glysoja_035066, glysoja_045802, glysoja_035209, glysoja_022471, glysoja_027237, glysoja_007462, glysoja_023981, glysoja_015116, glysoja_020009, glysoja_019262, glysoja_048063, glysoja_019662, glysoja_017275, glysoja_048769, glysoja_005785, glysoja_046092,
glysoja_000416, glysoja_030130, glysoja_022443, glysoja_011842, glysoja_032040, glysoja_003877, glysoja_009415, glysoja_038191, glysoja_028089, glysoja_045894, glysoja_045717, glysoja_017282, glysoja_035108, glysoja_043756, glysoja_003195, glysoja_013179, glysoja_021246, glysoja_004199, glysoja_040422, glysoja_038977, glysoja_018504, glysoja_022752, glysoja_033748, glysoja_020559, glysoja_013090,
glysoja_013811, glysoja_035268, glysoja_025139, glysoja_035094, glysoja_027577, glysoja_045263, glysoja_034730, glysoja_044217, glysoja_013195, glysoja_042282, glysoja_035309, glysoja_042047, glysoja_031001, glysoja_017145, glysoja_024240, glysoja_036386, glysoja_034578, glysoja_026147, glysoja_026506, glysoja_041503, glysoja_021415, glysoja_002409, glysoja_027672, glysoja_017779, glysoja_006553,
glysoja_020646, glysoja_041845, glysoja_047720, glysoja_047296, glysoja_041229, glysoja_011909, glysoja_035777, glysoja_028670, glysoja_014514, glysoja_009735, glysoja_002075, glysoja_023937, glysoja_014925, glysoja_003732, glysoja_039282, glysoja_006811, glysoja_016867, glysoja_031399, glysoja_021180, glysoja_044145, glysoja_025947, glysoja_005034, glysoja_008709, glysoja_012913, glysoja_014201,
glysoja_022049, glysoja_021037, glysoja_037426, glysoja_014394, glysoja_024741, glysoja_030047, glysoja_026816, glysoja_026961, glysoja_015674, glysoja_035868, glysoja_003783, glysoja_013942, glysoja_021828, glysoja_012261, glysoja_000546, glysoja_014816, glysoja_009458, glysoja_022788, glysoja_010885, glysoja_010828, glysoja_020402, glysoja_014049, glysoja_020405, glysoja_000218, glysoja_023971,
glysoja_011586, glysoja_038500, glysoja_031965, glysoja_049510, glysoja_010680, glysoja_012504, glysoja_021866, glysoja_009655, glysoja_023989, glysoja_016829, glysoja_016830, glysoja_039408, glysoja_021367, glysoja_046605, glysoja_030190, glysoja_016095, glysoja_042162, glysoja_042494, glysoja_047027, glysoja_008990, glysoja_008840, glysoja_014742, glysoja_039750, glysoja_041455, glysoja_012131,
glysoja_003813, glysoja_005970, glysoja_026201, glysoja_015033, glysoja_015994, glysoja_043425, glysoja_043796, glysoja_023706, glysoja_029448, glysoja_005826, glysoja_038730, glysoja_042733, glysoja_024787, glysoja_043639, glysoja_015205, glysoja_012999, glysoja_043262, glysoja_003525, glysoja_012179, glysoja_016504, glysoja_001318, glysoja_018797, glysoja_002590, glysoja_016497, glysoja_019946,
glysoja_002145, glysoja_019469, glysoja_011813, glysoja_038111, glysoja_047604, glysoja_034136, glysoja_047372, glysoja_020459, glysoja_015219, glysoja_016079, glysoja_045803, glysoja_006515, glysoja_037681, glysoja_031180, glysoja_043824, glysoja_017270, glysoja_008814, glysoja_045719, glysoja_036132, glysoja_024673, glysoja_042253, glysoja_005433, glysoja_005277, glysoja_026477, glysoja_040857,
glysoja_037199, glysoja_001238, glysoja_028191, glysoja_000703, glysoja_039616, glysoja_001594, glysoja_049714, glysoja_017198, glysoja_038455, glysoja_045103, glysoja_041529, glysoja_012106, glysoja_022959, glysoja_025463, glysoja_025211, glysoja_043522, glysoja_029604, glysoja_031510, glysoja_034262, glysoja_007926, glysoja_014141, glysoja_035196, glysoja_006953, glysoja_005862, glysoja_027718,
glysoja_017870, glysoja_038196, glysoja_007218, glysoja_036135, glysoja_011738, glysoja_005641, glysoja_019616, glysoja_012533, glysoja_013734, glysoja_047251, glysoja_033392, glysoja_043501, glysoja_014986, glysoja_032282, glysoja_009858, glysoja_015078, glysoja_029723, glysoja_024984, glysoja_031732, glysoja_035321, glysoja_011004, glysoja_023623, glysoja_007160, glysoja_029478, glysoja_002175,
glysoja_030566, glysoja_027015, glysoja_027307, glysoja_035198, glysoja_012809, glysoja_038186, glysoja_015050, glysoja_034338, glysoja_040473, glysoja_000578, glysoja_043457, glysoja_011735, glysoja_023692, glysoja_011214, glysoja_027094, glysoja_014699, glysoja_046276, glysoja_006812

Targets with a motif in a conserved element (1489):
glysoja_035158, glysoja_001770, glysoja_003554, glysoja_026199, glysoja_005616, glysoja_018572, glysoja_036642, glysoja_014324, glysoja_028018, glysoja_006536, glysoja_026914, glysoja_001865, glysoja_024250, glysoja_019633, glysoja_013656, glysoja_005730, glysoja_006198, glysoja_003731, glysoja_039572, glysoja_001524, glysoja_025838, glysoja_036628, glysoja_008492, glysoja_038172, glysoja_031658,
glysoja_020401, glysoja_003772, glysoja_035074, glysoja_004607, glysoja_013381, glysoja_011902, glysoja_005784, glysoja_008029, glysoja_030393, glysoja_011979, glysoja_040794, glysoja_039200, glysoja_031963, glysoja_005565, glysoja_048156, glysoja_011284, glysoja_044859, glysoja_012919, glysoja_013444, glysoja_031878, glysoja_040705, glysoja_020688, glysoja_007871, glysoja_028460, glysoja_038969,
glysoja_031737, glysoja_015982, glysoja_031400, glysoja_002269, glysoja_014813, glysoja_022844, glysoja_036544, glysoja_003848, glysoja_007525, glysoja_044291, glysoja_046005, glysoja_043497, glysoja_026272, glysoja_015440, glysoja_015637, glysoja_048590, glysoja_048142, glysoja_048982, glysoja_040927, glysoja_015831, glysoja_032708, glysoja_008771, glysoja_037281, glysoja_000320, glysoja_034774,
glysoja_001607, glysoja_041060, glysoja_015544, glysoja_021627, glysoja_015989, glysoja_032293, glysoja_009557, glysoja_043983, glysoja_009622, glysoja_012923, glysoja_041017, glysoja_017690, glysoja_016223, glysoja_034322, glysoja_039238, glysoja_014424, glysoja_033941, glysoja_003845, glysoja_022810, glysoja_001533, glysoja_033839, glysoja_046846, glysoja_031883, glysoja_016468, glysoja_034572,
glysoja_023862, glysoja_027932, glysoja_040202, glysoja_040730, glysoja_045657, glysoja_000450, glysoja_042126, glysoja_027854, glysoja_015186, glysoja_023147, glysoja_030844, glysoja_047578, glysoja_022701, glysoja_036319, glysoja_023813, glysoja_025421, glysoja_018456, glysoja_020368, glysoja_019851, glysoja_010579, glysoja_046047, glysoja_023953, glysoja_047476, glysoja_049448, glysoja_004901,
glysoja_029180, glysoja_037356, glysoja_006453, glysoja_034147, glysoja_002883, glysoja_016559, glysoja_014791, glysoja_013674, glysoja_006280, glysoja_029035, glysoja_006924, glysoja_007084, glysoja_007099, glysoja_033815, glysoja_027970, glysoja_027331, glysoja_009992, glysoja_014920, glysoja_018800, glysoja_038309, glysoja_006340, glysoja_009559, glysoja_049483, glysoja_031895, glysoja_042452,
glysoja_017070, glysoja_020196, glysoja_024420, glysoja_044925, glysoja_044251, glysoja_017085, glysoja_008105, glysoja_022128, glysoja_025818, glysoja_008863, glysoja_043606, glysoja_031636, glysoja_048065, glysoja_032696, glysoja_038364, glysoja_025698, glysoja_003979, glysoja_046061, glysoja_021274, glysoja_014045, glysoja_016267, glysoja_008458, glysoja_002006, glysoja_006667, glysoja_044546,
glysoja_026776, glysoja_005753, glysoja_026563, glysoja_024297, glysoja_013906, glysoja_021032, glysoja_037397, glysoja_040299, glysoja_028439, glysoja_010988, glysoja_000681, glysoja_008696, glysoja_010760, glysoja_016027, glysoja_000862, glysoja_035270, glysoja_007593, glysoja_018590, glysoja_024086, glysoja_008239, glysoja_020120, glysoja_043231, glysoja_033364, glysoja_032848, glysoja_010600,
glysoja_013527, glysoja_035328, glysoja_017554, glysoja_012808, glysoja_008879, glysoja_043894, glysoja_016381, glysoja_036857, glysoja_000842, glysoja_018694, glysoja_030027, glysoja_017842, glysoja_022296, glysoja_033565, glysoja_046776, glysoja_005398, glysoja_018513, glysoja_031847, glysoja_014014, glysoja_005623, glysoja_007253, glysoja_050012, glysoja_003397, glysoja_021512, glysoja_005932,
glysoja_024222, glysoja_040447, glysoja_040231, glysoja_034330, glysoja_006718, glysoja_004621, glysoja_012766, glysoja_006960, glysoja_012792, glysoja_033598, glysoja_033085, glysoja_013007, glysoja_017788, glysoja_047105, glysoja_049825, glysoja_006204, glysoja_003849, glysoja_038163, glysoja_048835, glysoja_033770, glysoja_049281, glysoja_018263, glysoja_011413, glysoja_002827, glysoja_033389,
glysoja_032006, glysoja_017673, glysoja_011342, glysoja_014744, glysoja_039915, glysoja_026909, glysoja_042325, glysoja_034254, glysoja_029365, glysoja_047171, glysoja_021461, glysoja_031167, glysoja_039830, glysoja_016983, glysoja_009173, glysoja_021388, glysoja_041294, glysoja_000016, glysoja_020351, glysoja_005383, glysoja_037518, glysoja_034371, glysoja_002835, glysoja_003399, glysoja_019276,
glysoja_018024, glysoja_000693, glysoja_022837, glysoja_009530, glysoja_042873, glysoja_027945, glysoja_036366, glysoja_001675, glysoja_044870, glysoja_021400, glysoja_022291, glysoja_001136, glysoja_038169, glysoja_030249, glysoja_048922, glysoja_029084, glysoja_007837, glysoja_043798, glysoja_014586, glysoja_041176, glysoja_023840, glysoja_043797, glysoja_040514, glysoja_021022, glysoja_001586,
glysoja_044011, glysoja_034906, glysoja_031623, glysoja_020130, glysoja_048095, glysoja_001905, glysoja_001148, glysoja_023854, glysoja_020569, glysoja_023607, glysoja_006469, glysoja_006913, glysoja_045747, glysoja_018431, glysoja_001943, glysoja_009583, glysoja_007725, glysoja_025825, glysoja_046826, glysoja_024849, glysoja_024077, glysoja_001752, glysoja_037350, glysoja_009967, glysoja_042750,
glysoja_016816, glysoja_015929, glysoja_016055, glysoja_042454, glysoja_016739, glysoja_035133, glysoja_008352, glysoja_011479, glysoja_000471, glysoja_024931, glysoja_016249, glysoja_029897, glysoja_025453, glysoja_028275, glysoja_042501, glysoja_021434, glysoja_037111, glysoja_039031, glysoja_015621, glysoja_041752, glysoja_003595, glysoja_038307, glysoja_006765, glysoja_027564, glysoja_036818
